Organism: Brassica oleracea
Source: PlantRegMap
Method: promoter motif matches that lie in conserved elements or pass the FunTFBS conservation filter

Targets with a functional binding site (FunTFBS) (297):
LOC106318755, LOC106343209, LOC106301125, LOC106329497, LOC106331484, LOC106339980, LOC106303799, LOC106295449, LOC106325028, LOC106294156, LOC106332210, LOC106299515, LOC106306292, LOC106338821, LOC106313085, LOC106324934, LOC106307048, LOC106341218, LOC106318906, LOC106306564, LOC106295264, LOC106312856, LOC106295422, LOC106294557, LOC106325078,
LOC106313823, LOC106312624, LOC106303801, LOC106299301, LOC106340122, LOC106342600, TRNAS-AGA, LOC106312090, LOC106293961, LOC106328013, LOC106339787, LOC106293286, LOC106296669, LOC106312441, LOC106333145, LOC106325446, LOC106303498, LOC106329799, LOC106333765, LOC106312631, LOC106334446, LOC106317872, LOC106309192, LOC106331925, LOC106300659,
LOC106306056, LOC106336597, LOC106313789, LOC106310836, LOC106326088, LOC106326044, LOC106338258, LOC106332956, LOC106302668, LOC106311817, LOC106325139, LOC106303970, LOC106328424, LOC106301027, LOC106334835, LOC106296325, LOC106311504, LOC106337671, LOC106299707, LOC106296084, LOC106306094, LOC106327340, LOC106309628, LOC106317335, LOC106334907,
LOC106322572, LOC106315824, LOC106307565, LOC106312127, LOC106312471, LOC106295055, LOC106339608, LOC106309120, LOC106334922, LOC106331940, LOC106311964, LOC106330827, LOC106312017, LOC106303073, LOC106301175, LOC106318408, LOC106307464, LOC106343566, LOC106306067, LOC106308417, LOC106327953, LOC106292947, LOC106323011, LOC106325059, LOC106319272,
LOC106331512, LOC106327443, LOC106300788, LOC106339575, LOC106293267, LOC106310288, LOC106307612, LOC106293743, LOC106295038, LOC106342330, LOC106315622, LOC106341825, LOC106344164, LOC106334450, LOC106336950, LOC106311650, TRNAH-GUG, LOC106342697, LOC106297884, LOC106335050, LOC106329569, LOC106332121, LOC106298801, LOC106331543, LOC106336188,
LOC106309815, LOC106306449, LOC106318122, LOC106315582, LOC106310389, LOC106313137, LOC106318893, LOC106293575, LOC106331203, LOC106335780, LOC106308900, LOC106301519, LOC106304935, LOC106301540, LOC106345143, LOC106320766, LOC106339290, LOC106300714, LOC106336830, LOC106298830, LOC106293613, LOC106300064, LOC106298603, LOC106302143, LOC106300194,
LOC106319545, LOC106296275, LOC106319506, LOC106326569, LOC106318645, LOC106303494, LOC106295988, LOC106301434, LOC106340524, LOC106307330, LOC106329119, LOC106319472, LOC106328605, LOC106306857, LOC106298163, LOC106318947, LOC106335835, LOC106326849, LOC106314207, LOC106324630, LOC106309693, LOC106325228, LOC106333923, LOC106308717, LOC106335900,
LOC106317984, LOC106335712, LOC106343356, LOC106313192, LOC106316896, LOC106341662, LOC106319738, LOC106342924, LOC106296641, LOC106292733, LOC106329315, LOC106300387, LOC106343532, LOC106302128, LOC106300604, LOC106337013, LOC106296666, LOC106312398, LOC106297240, LOC106315656, LOC106292632, LOC106338088, LOC106313615, LOC106326972, LOC106314738,
LOC106292771, LOC106317094, LOC106328100, LOC106307135, LOC106307007, LOC106313246, LOC106314172, LOC106327170, LOC106337618, LOC106334898, LOC106318447, LOC106341828, LOC106318252, LOC106303603, LOC106307036, LOC106310737, LOC106317871, LOC106338113, LOC106317962, LOC106343091, LOC106344078, LOC106322771, LOC106294804, LOC106299001, LOC106337066,
LOC106334856, LOC106311767, LOC106333428, LOC106329091, LOC106299501, LOC106330249, LOC106324023, LOC106328021, LOC106298478, LOC106293889, LOC106306648, LOC106342099, LOC106293691, LOC106305659, LOC106342653, TRNAR-UCG, TRNAC-GCA, LOC106322681, LOC106294010, LOC106340730, LOC106342586, LOC106339306, LOC106335761, LOC106327677, LOC106312408,
LOC106337980, LOC106342278, LOC106303995, LOC106316492, LOC106307368, LOC106342161, LOC106312129, LOC106297923, LOC106299062, LOC106308078, LOC106311130, LOC106319687, LOC106326681, LOC106293573, LOC106296659, LOC106331487, LOC106342041, LOC106318787, LOC106305027, LOC106337686, LOC106292764, LOC106294922, LOC106313315, LOC106319419, LOC106292565,
LOC106333347, LOC106292664, LOC106332682, LOC106343957, LOC106300384, LOC106306189, LOC106293241, LOC106315733, LOC106344363, LOC106313180, LOC106305856, LOC106327391, LOC106340954, LOC106333460, LOC106313808, LOC106327759, LOC106292766, LOC106313642, LOC106295183, LOC106295414, LOC106318534, LOC106326929

Targets with a motif in a conserved element (792):
LOC106307013, LOC106305902, LOC106299946, LOC106323393, LOC106303940, LOC106299952, LOC106296860, LOC106332995, LOC106340459, LOC106335501, LOC106318399, LOC106315381, LOC106340612, LOC106329272, LOC106307833, LOC106334854, LOC106331408, LOC106317367, LOC106302153, LOC106294657, LOC106297984, LOC106312914, LOC106323014, LOC106334658, LOC106333314,
LOC106307238, LOC106342111, LOC106327412, LOC106339722, LOC106299922, LOC106307000, LOC106297902, LOC106295326, LOC106328361, LOC106325833, LOC106307144, LOC106303758, LOC106325572, LOC106312381, LOC106306073, LOC106300235, LOC106334939, LOC106324971, LOC106334663, LOC106316880, LOC106317349, LOC106322706, LOC106328575, LOC106311416, LOC106298504,
LOC106328567, LOC106294993, LOC106298930, LOC106305901, LOC106332531, LOC106343118, LOC106296238, LOC106300297, LOC106332822, LOC106325899, LOC106342725, LOC106342025, LOC106327975, LOC106307040, LOC106334220, LOC106300372, LOC106310458, LOC106311782, LOC106326084, LOC106297658, LOC106329753, LOC106327510, LOC106310551, LOC106309963, LOC106331992,
LOC106319255, LOC106325198, LOC106306261, LOC106318448, LOC106302245, LOC106332021, LOC106318582, LOC106336033, LOC106302134, LOC106322502, LOC106323536, LOC106309712, LOC106310558, LOC106299151, LOC106337048, LOC106335885, LOC106313900, LOC106315812, LOC106299073, LOC106334787, LOC106333047, LOC106334960, LOC106299252, LOC106340928, LOC106306517,
LOC106300665, LOC106314080, LOC106310110, LOC106318316, LOC106308572, LOC106302268, LOC106332307, LOC106301178, LOC106322898, LOC106298130, LOC106327038, LOC106295374, LOC106295923, LOC106323233, LOC106293336, LOC106340057, LOC106313835, LOC106301576, LOC106330535, LOC106306960, LOC106342985, LOC106323936, LOC106342309, LOC106341016, LOC106309700,
LOC106328051, LOC106319838, LOC106295796, LOC106296843, LOC106328241, LOC106307186, LOC106344838, LOC106335699, LOC106295434, LOC106337274, LOC106340701, LOC106331241, LOC106309676, LOC106340577, LOC106335369, LOC106310042, LOC106332078, LOC106312490, LOC106310120, LOC106296000, LOC106313870, LOC106326086, LOC106300646, LOC106319588, LOC106311070,
LOC106328383, LOC106310103, LOC106334576, LOC106303877, LOC106315514, LOC106303832, LOC106317103, LOC106328766, LOC106300655, LOC106297024, LOC106305730, LOC106333798, LOC106300799, LOC106306532, LOC106298212, LOC106311787, LOC106298312, LOC106313780, LOC106304117, LOC106313864, LOC106333331, LOC106298890, LOC106339552, LOC106342348, LOC106313186,
LOC106344701, LOC106323467, LOC106328009, LOC106336999, LOC106333504, LOC106302065, LOC106305469, LOC106335032, LOC106311562, LOC106319404, LOC106313171, LOC106304964, LOC106318806, LOC106309606, LOC106323151, LOC106306221, LOC106328326, LOC106311598, LOC106334502, LOC106295172, LOC106301616, LOC106308453, LOC106341770, LOC106334865, LOC106294281,
LOC106304369, LOC106303700, LOC106315938, LOC106333891, LOC106295754, LOC106311783, LOC106344527, LOC106310996, LOC106333027, LOC106329936, LOC106298343, LOC106318322, LOC106342480, orf147, LOC106310171, LOC106293441, LOC106305361, LOC106318123, LOC106301215, LOC106313334, LOC106325101, LOC106339462, LOC106335599, LOC106292510, LOC106318788,
LOC106307708, LOC106308292, LOC106298254, LOC106302328, LOC106332959, LOC106328151, LOC106315446, LOC106337106, LOC106310492, LOC106331822, LOC106316682, LOC106296004, LOC106312270, LOC106311988, LOC106316812, LOC106316671, LOC106320296, LOC106331840, LOC106306745, LOC106309810, LOC106313542, LOC106332330, LOC106342300, LOC106300884, LOC106344446,
LOC106309665, LOC106309531, LOC106331648, LOC106343647, LOC106340154, LOC106328833, LOC106328365, LOC106332177, LOC106312354, LOC106326916, LOC106327176, LOC106309735, LOC106331678, LOC106339024, LOC106299728, LOC106332106, LOC106326241, LOC106337362, LOC106315886, LOC106343733, LOC106327306, LOC106320967, LOC106299123, LOC106321546, LOC106308137,
LOC106308669, LOC106328242, LOC106333452, LOC106300136, LOC106333043, LOC106327584, LOC106329540, LOC106328513, LOC106298395, LOC106338481, LOC106339517, LOC106331271, LOC106322522, LOC106308323, LOC106311315, LOC106320938, LOC106326065, LOC106327132, LOC106316666, LOC106305906, LOC106315503, LOC106334671, LOC106319427, LOC106294621, LOC106324312,
orf106a, LOC106306642, TRNAI-AAU, LOC106327612, LOC106343520, LOC106311391, LOC106316407, LOC106295621, LOC106333600, LOC106316755, LOC106315678, LOC106307239, trnP, LOC106318006, LOC106313014, LOC106335247, LOC106314603, LOC106309910, LOC106306377, LOC106319098, LOC106340581, LOC106327614, LOC106338465, LOC106294608, LOC106329482,
LOC106315577, LOC106334626, LOC106307649, LOC106327127, LOC106326063, LOC106322789, LOC106305934, LOC106328803, LOC106333188, LOC106320311, LOC106332848, LOC106315370, LOC106333929, LOC106318649, LOC106310947, LOC106301574, LOC106314064, LOC106336806, LOC106306535, LOC106297055, LOC106308416, LOC106303604, LOC106326944, LOC106316243, LOC106335834,
LOC106322431, LOC106311898, LOC106293704, LOC106304217, LOC106301114, LOC106306963, LOC106312616, LOC106307951, LOC106339263, LOC106319900, LOC106293368, LOC106325545, LOC106325172, LOC106325217, LOC106307334, LOC106326820, LOC106309872, LOC106333436, LOC106296487, LOC106315627, LOC106332310, LOC106300993, LOC106296813, LOC106331808, LOC106299101,
LOC106294384, LOC106302200, LOC106322757, LOC106298670, LOC106304246, LOC106325064, LOC106343114, LOC106336280, LOC106296531, LOC106326358, trnE, LOC106311474, LOC106317131, LOC106297522, LOC106307044, LOC106304677, LOC106324162, LOC106314974, LOC106337966, LOC106305985, LOC106328033, LOC106294739, LOC106337412, LOC106294670, LOC106303503,
trnC, LOC106311472, LOC106335139, LOC106312022, LOC106316420, LOC106325000, orf105, LOC106298541, LOC106312593, LOC106310838, LOC106323004, LOC106305229, LOC106327460, LOC106327302, LOC106317861, LOC106302434, ccmC, LOC106323245, LOC106311088, LOC106304905, LOC106304706, LOC106343364, LOC106300295, LOC106307674, LOC106313958,
LOC106339161, LOC106327867, LOC106327463, LOC106313849, LOC106306577, LOC106306462, LOC106307160, LOC106333517, LOC106310735, LOC106328947, LOC106309739, LOC106326458, LOC106322747, LOC106327139, LOC106327544, LOC106307840, LOC106316782, LOC106309242, LOC106320874, LOC106294321, LOC106322676, LOC106335235, LOC106294917, LOC106300556, LOC106311325,
LOC106307760, LOC106332913, LOC106327959, LOC106294655, LOC106308000, LOC106319218, LOC106342862, LOC106300099, LOC106296122, LOC106311460, LOC106317059, LOC106314212, LOC106328038, LOC106317075, LOC106294871, LOC106308677, LOC106331560, LOC106332230, LOC106306513, LOC106298178, LOC106310788, LOC106339449, LOC106309608, LOC106294523, LOC106340364,
LOC106332851, LOC106333168, LOC106343987, LOC106313844, LOC106335703, LOC106318820, LOC106316100, LOC106342208, LOC106342722, LOC106340549, LOC106325511, LOC106332285, LOC106301162, LOC106335578, LOC106318828, LOC106316152, LOC106322439, LOC106307440, LOC106315096, LOC106294969, LOC106296540, LOC106299407, LOC106308160, LOC106306432, LOC106313032,
LOC106340482, LOC106314630, LOC106315663, LOC106304586, LOC106335611, LOC106313488, LOC106327004, LOC106339534, LOC106296715, LOC106318613, LOC106316518, LOC106312654, LOC106303984, LOC106336909, LOC106325697, LOC106316765, LOC106308492, LOC106306401, LOC106331083, LOC106339590, LOC106336433, LOC106325456, LOC106336494, LOC106307267, LOC106342974,
LOC106330880, LOC106292474, LOC106310393, LOC106299947, LOC106295544, LOC106333053, LOC106326149, LOC106344064, LOC106306512, LOC106292255, LOC106308122, LOC106295858, LOC106324965, LOC106321334, LOC106294367, LOC106308051, LOC106342839, LOC106327122, LOC106304747, LOC106307325, LOC106317868, LOC106301682, LOC106307830, LOC106306584, LOC106334668,
LOC106322899, LOC106311489, LOC106294134, LOC106332010, LOC106331710, LOC106320084, LOC106295592, LOC106313721, LOC106325792, LOC106304342, LOC106342220, LOC106333714, LOC106307296, LOC106298895, LOC106320234, LOC106329137, LOC106300317, LOC106335392, LOC106315455, LOC106319264, ccmFC, LOC106305442, LOC106305122, LOC106323690, LOC106335478,
LOC106327013, LOC106333404, LOC106302121, LOC106313024, LOC106339826, LOC106332751, LOC106336662, LOC106337756, LOC106331386, LOC106327714, LOC106303718, LOC106295771, LOC106320713, LOC106333193, LOC106308565, LOC106320077, LOC106328347, LOC106325254, LOC106343172, LOC106334289, LOC106318428, LOC106341620, LOC106325525, LOC106324952, LOC106335613,
LOC106317312, LOC106311246, LOC106317301, LOC106322718, LOC106315344, LOC106307789, LOC106332898, LOC106312433, LOC106318054, LOC106340518, LOC106313454, LOC106315821, TRNAP-CGG, LOC106299251, LOC106337813, LOC106301446, LOC106307592, LOC106308418, LOC106312175, LOC106339640, orf257, LOC106323124, LOC106318717, LOC106310550, LOC106311347,
LOC106331809, LOC106316233, LOC106332028, LOC106295093, LOC106314975, LOC106298348, LOC106337195, LOC106314846, LOC106302193, LOC106319690, LOC106312771, LOC106317100, LOC106319088, LOC106311166, LOC106331844, LOC106322555, LOC106305465, LOC106294049, LOC106311397, LOC106311953, LOC106324902, LOC106297490, LOC106323145, LOC106306850, LOC106294746,
LOC106299594, TRNAP-AGG, LOC106312576, LOC106325448, LOC106337767, LOC106336008, LOC106330001, LOC106333560, LOC106328334, LOC106305822, LOC106309545, LOC106326125, LOC106307794, LOC106318789, LOC106296303, LOC106300318, LOC106323122, LOC106299909, LOC106328114, LOC106311827, LOC106312834, LOC106325954, LOC106303506, LOC106315218, LOC106312895,
LOC106329604, LOC106334332, LOC106331706, LOC106326670, LOC106294742, LOC106331444, LOC106305992, LOC106292745, LOC106320891, LOC106337338, LOC106300588, LOC106324596, LOC106325656, LOC106339553, LOC106331511, LOC106343882, LOC106293140, LOC106322792, LOC106336256, LOC106323035, LOC106321089, LOC106315828, LOC106329700, LOC106342617, LOC106293494,
LOC106319075, LOC106317253, LOC106310683, LOC106311600, LOC106301789, LOC106298872, LOC106334324, LOC106315847, LOC106312893, LOC106298238, LOC106324911, LOC106318451, LOC106342981, LOC106331127, LOC106325672, LOC106326933, LOC106313852, LOC106337084, LOC106311262, LOC106343481, LOC106343399, LOC106317463, LOC106337256, LOC106339890, LOC106326953,
LOC106312619, LOC106335533, LOC106298241, LOC106310017, LOC106306571, LOC106311353, LOC106332104, TRNAP-UGG, TRNAW-CCA, orf115b, LOC106340205, LOC106330828, LOC106323939, LOC106325291, LOC106317178, LOC106312421, LOC106295586, LOC106320963, LOC106335706, LOC106332374, LOC106297802, LOC106300281, LOC106293788, LOC106328867, LOC106294828,
LOC106340516, LOC106304076, LOC106326158, LOC106342071, LOC106301038, LOC106328016, LOC106313910, LOC106296126, LOC106336124, LOC106319167, LOC106323051, LOC106327113, LOC106318361, LOC106301279, LOC106299489, LOC106341789, LOC106332228, LOC106326870, LOC106320582, LOC106295010, LOC106336072, LOC106328112, LOC106341741, LOC106311717, LOC106331201,
LOC106310135, LOC106293330, LOC106301492, LOC106312121, LOC106301211, LOC106319216, LOC106319394, LOC106305485, trnN, LOC106326664, LOC106299580, LOC106296398, LOC106335154, LOC106331082, LOC106315175, LOC106317007, LOC106308773

Regulon: LOC106308132 targets
Product: dof zinc finger protein DOF3.6-like
